trehalose biosynthesis IV in Candidatus Gallimonas gallistercoris
Subsystem of SRR22360824_bin.21 (ParkinsonLab/Chicken_microbiome), a genome-scale metabolic model of Candidatus Gallimonas gallistercoris. It holds 3 reactions and 3 genes.

- Maltose <-> TRHL in the cytosol. Maltose alpha-D-glucosylmutase (EC 5.4.99.16), encoded by k141_32566_864_1.
- alpha-Maltose <-> TRHL in the cytosol. Maltose alpha-D-glucosylmutase (EC 5.4.99.16), encoded by k141_86936_532_1860.
- beta-Maltose <-> TRHL in the cytosol. Maltose alpha-D-glucosylmutase (EC 5.4.99.16), encoded by k141_157253_510_2474.